RNA processing > RNA surveillance > exosome complex > associated co-factor activities > exoribonuclease (Dis3/RRP44)
Lonicera japonica, MapMan bin assignment (PLAZA 5.0)

Identifier: 16.4.1.2.2
Parent bin: RNA processing > RNA surveillance > exosome complex > associated co-factor activities

Genes assigned to this bin (1):
- Lj4A238G77
